Pathway: Taurine and hypotaurine metabolism - Rhodoferax koreensis
KEGG pathway rhy00430
Organism: Rhodoferax koreensis (Prokaryotes > Bacteria > Betaproteobacteria > Rhodoferax)
The steps and any description are KEGG's general ones. This genome's genes are matched to them by orthology.
Class: Metabolism > Metabolism of other amino acids

[Reactions]
  Acetyl phosphate <=> Acetate. ATP + Acetate <=> ADP + Acetyl phosphate (R00315, EC 2.7.2.1). Catalysed by acetate kinase: RD110_22860.
  Taurine => 5-L-Glutamyl-taurine. (5-L-Glutamyl)-peptide + Taurine <=> Peptide + 5-L-Glutamyl-taurine (R01687, EC 2.3.2.2). Catalysed by gamma-glutamyltranspeptidase / glutathione hydrolase: RD110_03275, RD110_03490, RD110_05800, RD110_07610, RD110_11335, RD110_26820.
